Phytohormone action > signalling peptides > NCRP (non-cysteine-rich-peptide) category > CIF-peptide activity
Cucumis sativus L., MapMan bin assignment (PLAZA 5.0)

Identifier: 11.10.1.4
Parent bin: Phytohormone action > signalling peptides > NCRP (non-cysteine-rich-peptide) category
Child terms with annotated genes: Phytohormone action > signalling peptides > NCRP (non-cysteine-rich-peptide) category > CIF-peptide activity > TWS-precursor polypeptide (TWS1) (1); Phytohormone action > signalling peptides > NCRP (non-cysteine-rich-peptide) category > CIF-peptide activity > CIF-precursor polypeptide (2); Phytohormone action > signalling peptides > NCRP (non-cysteine-rich-peptide) category > CIF-peptide activity > CIF/TWS1-peptide receptor (GSO) (2)

Phytohormone action > signalling peptides > NCRP (non-cysteine-rich-peptide) category > CIF-peptide activity > TWS-precursor polypeptide (TWS1) (1):
CsaV3_4G034910

Phytohormone action > signalling peptides > NCRP (non-cysteine-rich-peptide) category > CIF-peptide activity > CIF-precursor polypeptide (2):
CsaV3_2G015000 CsaV3_3G001210

Phytohormone action > signalling peptides > NCRP (non-cysteine-rich-peptide) category > CIF-peptide activity > CIF/TWS1-peptide receptor (GSO) (2):
- CsaV3_1G008640
- CsaV3_1G009960
